A KEGG organism pathway
Organism: Ruania alkalisoli (Prokaryotes > Bacteria > Actinomycetota > Ruania)
Derived from the reference map by orthology, which does not show that the pathway is active here.

[Reaction sequence 1]
1. Pyruvate => (S)-2-Acetolactate. (S)-2-Acetolactate + CO2 <=> 2 Pyruvate (R00226, EC 2.2.1.6). Catalysed by acetolactate synthase I/II/III large subunit: IM660_04545, IM660_12910; acetolactate synthase I/III small subunit: ilvN (IM660_12905).
2. (S)-2-Acetolactate <=> 3-Hydroxy-3-methyl-2-oxobutanoic acid (R05071, EC 1.1.1.86). Catalysed by ketol-acid reductoisomerase: ilvC (IM660_12900).
3. 3-Hydroxy-3-methyl-2-oxobutanoic acid <=> (R)-2,3-Dihydroxy-3-methylbutanoate. (R)-2,3-Dihydroxy-3-methylbutanoate + NADP+ <=> 3-Hydroxy-3-methyl-2-oxobutanoic acid + NADPH + H+ (R04440, EC 1.1.1.86). Catalysed by ketol-acid reductoisomerase: ilvC.
Alternative to steps 2-3: (S)-2-Acetolactate => (R)-2,3-Dihydroxy-3-methylbutanoate. (R)-2,3-Dihydroxy-3-methylbutanoate + NADP+ <=> (S)-2-Acetolactate + NADPH + H+ (R04439, EC 1.1.1.86). Catalysed by ketol-acid reductoisomerase: ilvC.
4. (R)-2,3-Dihydroxy-3-methylbutanoate => 3-Methyl-2-oxobutanoic acid. (R)-2,3-Dihydroxy-3-methylbutanoate <=> 3-Methyl-2-oxobutanoic acid + H2O (R04441, EC 4.2.1.9). Catalysed by dihydroxy-acid dehydratase: ilvD (IM660_12925), ilvD (IM660_12930).
5. 3-Methyl-2-oxobutanoic acid => L-Valine. L-Valine + 2-Oxoglutarate <=> 3-Methyl-2-oxobutanoic acid + L-Glutamate (R01214, EC 2.6.1.42). Catalysed by branched-chain amino acid aminotransferase: IM660_12875, IM660_12880.
6. New starting compound: 2-Oxobutanoate => (S)-2-Aceto-2-hydroxybutanoate. Pyruvate + 2-Oxobutanoate <=> (S)-2-Aceto-2-hydroxybutanoate + CO2 (R08648, EC 2.2.1.6). Catalysed by acetolactate synthase I/II/III large subunit: IM660_04545, IM660_12910; acetolactate synthase I/III small subunit: ilvN.
7. (S)-2-Aceto-2-hydroxybutanoate <=> (R)-3-Hydroxy-3-methyl-2-oxopentanoate (R05069, EC 1.1.1.86). Catalysed by ketol-acid reductoisomerase: ilvC.
8. (R)-3-Hydroxy-3-methyl-2-oxopentanoate <=> (R)-2,3-Dihydroxy-3-methylpentanoate. (R)-2,3-Dihydroxy-3-methylpentanoate + NADP+ <=> (R)-3-Hydroxy-3-methyl-2-oxopentanoate + NADPH + H+ (R05068, EC 1.1.1.86). Catalysed by ketol-acid reductoisomerase: ilvC.
9. (R)-2,3-Dihydroxy-3-methylpentanoate => (S)-3-Methyl-2-oxopentanoic acid. (R)-2,3-Dihydroxy-3-methylpentanoate <=> (S)-3-Methyl-2-oxopentanoic acid + H2O (R05070, EC 4.2.1.9). Catalysed by dihydroxy-acid dehydratase: ilvD.
10. (S)-3-Methyl-2-oxopentanoic acid => L-Isoleucine. L-Isoleucine + 2-Oxoglutarate <=> (S)-3-Methyl-2-oxopentanoic acid + L-Glutamate (R02199, EC 2.6.1.42). Catalysed by branched-chain amino acid aminotransferase: IM660_12875, IM660_12880.

[Reaction sequence 2]
1. 3-Methyl-2-oxobutanoic acid + Acetyl-CoA => alpha-Isopropylmalate. alpha-Isopropylmalate + CoA <=> Acetyl-CoA + 3-Methyl-2-oxobutanoic acid + H2O (R01213, EC 2.3.3.13). Catalysed by 2-isopropylmalate synthase: leuA (IM660_10925), IM660_12865.
2. alpha-Isopropylmalate <=> (2R,3S)-3-Isopropylmalate. alpha-Isopropylmalate <=> 2-Isopropylmaleate + H2O (R03968, EC 4.2.1.33). Catalysed by 3-isopropylmalate/(R)-2-methylmalate dehydratase large subunit: leuC (IM660_12450); 3-isopropylmalate/(R)-2-methylmalate dehydratase small subunit: leuD (IM660_12445). Then: (2R,3S)-3-Isopropylmalate <=> 2-Isopropylmaleate + H2O (R04001, EC 4.2.1.33). Catalysed by 3-isopropylmalate/(R)-2-methylmalate dehydratase large subunit: leuC; 3-isopropylmalate/(R)-2-methylmalate dehydratase small subunit: leuD.
3. (2R,3S)-3-Isopropylmalate => 4-Methyl-2-oxopentanoate. (2R,3S)-3-Isopropylmalate + NAD+ <=> (2S)-2-Isopropyl-3-oxosuccinate + NADH + H+ (R04426, EC 1.1.1.85). Catalysed by 3-isopropylmalate dehydrogenase: IM660_12885. Then: 4-Methyl-2-oxopentanoate + CO2 <=> (2S)-2-Isopropyl-3-oxosuccinate (R01652). Non-enzymatic.

[Reaction sequence 3 (genes listed for only part of it)]
1. Pyruvate => (R)-2-Methylmalate. Reaction R07399. No gene is listed for this step.
2. (R)-2-Methylmalate => 2-Methylmaleate. (R)-2-Methylmalate <=> 2-Methylmaleate + H2O (R03896, EC 4.2.1.35). Catalysed by 3-isopropylmalate/(R)-2-methylmalate dehydratase large subunit: leuC; 3-isopropylmalate/(R)-2-methylmalate dehydratase small subunit: leuD.
3. 2-Methylmaleate => D-erythro-3-Methylmalate. 2-Methylmaleate + H2O <=> D-erythro-3-Methylmalate (R03898, EC 4.2.1.35). Catalysed by 3-isopropylmalate/(R)-2-methylmalate dehydratase large subunit: leuC; 3-isopropylmalate/(R)-2-methylmalate dehydratase small subunit: leuD.
4. D-erythro-3-Methylmalate => 2-Oxobutanoate. 2-Oxobutanoate + CO2 + NADH + H+ <=> D-erythro-3-Methylmalate + NAD+ (R00994, EC 1.1.1.85). Catalysed by 3-isopropylmalate dehydrogenase: IM660_12885.

[Further reactions]
L-Threonine => 2-Oxobutanoate. L-Threonine <=> 2-Oxobutanoate + Ammonia (R00996, EC 4.3.1.19). Catalysed by threonine dehydratase: ilvA (IM660_05630).
L-Leucine <=> 4-Methyl-2-oxopentanoate. L-Leucine + 2-Oxoglutarate <=> 4-Methyl-2-oxopentanoate + L-Glutamate (R01090, EC 2.6.1.42). Catalysed by branched-chain amino acid aminotransferase: IM660_12875, IM660_12880.

[Compounds on the reference map, across all species]
Pyruvate; Acetyl-CoA; 2-Oxobutanoate; L-Leucine; 3-Methyl-2-oxobutanoic acid; L-Valine; L-Threonine; 4-Methyl-2-oxopentanoate; L-Isoleucine; (S)-3-Methyl-2-oxopentanoic acid; 2-Methylmaleate; alpha-Isopropylmalate; (R)-2-Methylmalate; 2-Isopropylmaleate; 3-Hydroxy-3-methyl-2-oxobutanoic acid; (2S)-2-Isopropyl-3-oxosuccinate; (R)-2,3-Dihydroxy-3-methylbutanoate; (2R,3S)-3-Isopropylmalate; (S)-2-Aceto-2-hydroxybutanoate; (R)-2,3-Dihydroxy-3-methylpentanoate; (S)-2-Acetolactate; D-erythro-3-Methylmalate; (R)-3-Hydroxy-3-methyl-2-oxopentanoate

This pathway is Valine, leucine and isoleucine biosynthesis - Ruania alkalisoli.
KEGG pathway halt00290
Class: Metabolism > Amino acid metabolism

[Modules complete in this genome]
Valine/isoleucine biosynthesis, pyruvate => valine / 2-oxobutanoate => isoleucine (M00019)
Isoleucine biosynthesis, threonine => 2-oxobutanoate => isoleucine (M00570)
Leucine biosynthesis, 2-oxoisovalerate => 2-oxoisocaproate (M00432)

[Related pathways]
Glycine, serine and threonine metabolism; Valine, leucine and isoleucine degradation; Pyruvate metabolism
